Organism: Ovis aries

Receptors in cell-cell communication lists:
- SELE: listed by ConnectomeDB2025; inferred from the human pair; PMID 18606703
- SELL: listed by ConnectomeDB2025; inferred from the human pair; PMID 12889478
- SELP (P-selectin): listed by ConnectomeDB2025; inferred from the human pair; PMID 18606703

Ligand: PODXL2